Organism: Solanum lycopersicum
Source: MapMan bin assignment (PLAZA 5.0)

Genes assigned to this bin (1):
- LOC101244937 (NADH-ubiquinone oxidoreductase-related protein)

MapMan bin: Cellular respiration > oxidative phosphorylation > NADH dehydrogenase complex > non-core modules > component NduFS6
Identifier: 2.4.1.4.5
Parent bin: Cellular respiration > oxidative phosphorylation > NADH dehydrogenase complex > non-core modules
